Organism: Dubosiella newyorkensis. Proteins placed by automatic annotation (unreviewed entries).

Member: tRNA uracil 4-sulfurtransferase (EC 2.8.1.4). Genes: thiI (BO225_09190, A0A1U7NL32)
  [ThiI sulfur-carrier protein]-S-sulfanyl-L-cysteine + a uridine in tRNA + 2 reduced [2Fe-2S]-[ferredoxin] + ATP + H(+) = [ThiI sulfur-carrier protein]-L-cysteine + a 4-thiouridine in tRNA + 2 oxidized [2Fe-2S]-[ferredoxin] + AMP + diphosphate [RHEA:24176]
  [ThiS sulfur-carrier protein]-C-terminal Gly-Gly-AMP + S-sulfanyl-L-cysteinyl-[cysteine desulfurase] + AH2 = [ThiS sulfur-carrier protein]-C-terminal-Gly-aminoethanethioate + L-cysteinyl-[cysteine desulfurase] + A + AMP + 2 H(+) [RHEA:43340]

Pathway: thiamine diphosphate biosynthesis (cofactor biosynthesis) in Dubosiella newyorkensis.
